COA7: predicted functional interactions
Reactome functional interaction network. Organism: Homo sapiens.

COA7 has a predicted functional interaction (classifier score) with SCO1 (0.90).